Organism: Rattus rattus
Source: Rat Genome Database Pathway Ontology annotations
Evidence codes: ISO sequence orthology

Genes annotated directly (26):
- Boc (BOC cell adhesion associated, oncogene regulated): ISO from PID; ISO PMID:20844013
- Btrc (beta-transducin repeat containing E3 ubiquitin protein ligase): ISO PMID:20635334
- Cdon (cell adhesion associated, oncogene regulated): ISO from PID; ISO PMID:20844013
- Dhh: ISO from PID; ISO PMID:11118005; ISO PMID:20716670
- Disp1 (dispatched RND transporter family member 1): ISO PMID:20635334
- Gas1 (growth arrest specific 1): ISO from PID; ISO PMID:20844013
- Gli1 (GLI family zinc finger 1): ISO from PID; ISO PMID:20635334
- Gli2 (GLI family zinc finger 2): ISO from PID; ISO PMID:20635334
- Gli3 (GLI family zinc finger 3): ISO from PID; ISO PMID:15328011; ISO PMID:20635334
- Gpc1 (glypican 1): ISO PMID:20231458
- Gpc2 (glypican 2): ISO PMID:20231458
- Gpc3 (glypican 3): ISO PMID:20231458
- Gpc4 (glypican 4): ISO PMID:20231458
- Gpc5 (glypican 5): ISO PMID:20231458
- Gpc6 (glypican 6): ISO PMID:20231458
- Gsk3b (glycogen synthase kinase 3 beta): ISO from PID; ISO PMID:20635334
- Hhat (hedgehog acyltransferase): ISO from PID; ISO PMID:20716670
- Hhip (hedgehog interacting protein): ISO from PID; ISO PMID:20844013
- Hspg2 (heparan sulfate proteoglycan 2): ISO PMID:21720682
- Ihh: ISO from PID; ISO PMID:12082161; ISO PMID:20716670
- Lrp2 (LDL receptor related protein 2): ISO from PID; ISO PMID:20635334
- Ptch1 (patched 1): ISO from PID; ISO PMID:20635334
- Ptch2 (patched 2): ISO from PID; ISO PMID:20635334
- Shh: ISO from PID; ISO PMID:12417650; ISO PMID:20716670
- Smo (smoothened, frizzled class receptor): ISO from PID; ISO PMID:20635334
- Sufu: ISO from PID; ISO PMID:20716670

Genes annotated directly: ISO from PID (44):
Gnaz, Csnk1a1, Lrpap1, Gnb1, Crebbp, Ift172, Xpo1, Rab23, Gnao1, Gnai3, Grk2, Pias1, Ift88, Prkaca, Pik3r1, Foxa2, Kif3a, Pthlh, Stil, Sin3b, Stk36, Pik3ca, Sap18, Gng2, Sin3a,
Spop, Fbxw11, Map2k1, Gnai2, Rbbp4, Csnk1d, Hdac1, Csnk1g1, Akt1, Arrb2, Gnai1, Lgals3, Sap30, Prkcd, Mtss1, Rbbp7, Csnk1g2, Tgfb2, Csnk1g3

Pathway: Hedgehog signaling pathway
The Hedgehog signaling pathway (Hh) plays important roles in vertebrate embryogenesis, particularly in the differentiation of the neural tube, in vasculogenesis and in angiogenesis. Post-embryonically it is believed to play a homeostatic role in the maintenance of stem cells. Alteration of the pathway has been implicated in a number of human cancers.
Identifier: PW:0000122
Parent terms: is a signaling pathway pertinent to development; part of hematopoiesis pathway
Child terms with annotated genes: altered Hedgehog signaling pathway (7)
